L-fucose degradation in Canicola haemoglobinophilus

Class: Carbohydrate degradation. Proteins placed by automatic annotation (unreviewed entries).

Sub-pathway: L-lactaldehyde and glycerone phosphate from L-fucose
Step 1 of 3: L-fucose isomerase (EC 5.3.1.25). Genes: fucI (NCTC1659_00636, A0A1V4AYU7)
  L-fucose = L-fuculose [RHEA:17233]
Step 2 of 3: L-fuculokinase (EC 2.7.1.51). Genes: fucK (NCTC1659_00635, A0A1V4AYV3)
  L-fuculose + ATP = L-fuculose 1-phosphate + ADP + H(+) [RHEA:12376]
Step 3 of 3: L-fuculose-phosphate aldolase (EC 4.1.2.17). Genes: fucA_1 (NCTC1659_00633, A0A1V4AYV0)
  L-fuculose 1-phosphate = (S)-lactaldehyde + dihydroxyacetone phosphate [RHEA:12933]
